Organism: Arthrobacter alpinus. Proteins placed by automatic annotation (unreviewed entries).

Sub-pathway: 7,8-dihydroneopterin triphosphate from GTP
Step 1 of 1: GTP cyclohydrolase I (EC 3.5.4.16). Genes: folE (AOC05_11005, A0A0M3UH35), folE (AOC05_16275, A0A0M4QJJ5)
  GTP + H2O = 7,8-dihydroneopterin 3'-triphosphate + formate + H(+) [RHEA:17473]

Pathway: 7,8-dihydroneopterin triphosphate biosynthesis (cofactor biosynthesis) in Arthrobacter alpinus.
